Pathway: Insulin resistance - Cercocebus atys (sooty mangabey)
KEGG pathway caty04931
Organism: Cercocebus atys (sooty mangabey) (Eukaryotes > Animals > Mammals > Primates)
Derived from the reference map by orthology, which does not show that the pathway is active here.
Class: Human Diseases > Endocrine and metabolic disease

Insulin resistance is a condition where cells become resistant to the effects of insulin. It is often found in people with health disorders, including obesity, type 2 diabetes mellitus, non-alcoholic fatty liver disease, and cardiovascular diseases. In this diagram multiple mechanisms underlying insulin resistance are shown: (a) increased phosphorylation of IRS (insulin receptor substrate) protein through serine/threonine kinases, such as JNK1 and IKKB, and protein kinase C, (b) increased IRS-1 proteasome degradation via mTOR signaling pathway, (c) decreased activation of signaling molecules including PI3K and AKT, (d) increase in activity of phosphatases including PTPs, PTEN, and PP2A. Regulatory actions such as oxidative stress, mitochondrial dysfunction, accumulation of intracellular lipid derivatives (diacylglycrol and ceramides), and inflammation (via IL-6 and TNFA) contribute to these mechanisms. Consequently, insulin resistance causes reduced GLUT4 translocation, resulting in glucose takeup and glycogen synthesis in skeletal muscle as well as increased hepatic gluconeogenesis and decreased glycogen synthesis in liver. At the bottom of the diagram, interplay between O-GlcNAcylation and serine/threonine phosphorylation is shown. Studies suggested that elevated O-GlcNAc level was correlated to high glucose-induced insulin resistance. Donor UDP-GlcNAc is induced through hexosamine biosynthesis pathway and added to proteins by O-GlcNAc transferase. Elevation of O-GlcNAc modification alters phosphorylation and function of key insulin signaling proteins including IRS-1, PI3K, PDK1, Akt and other transcription factor and cofactors, resulting in the attenuation of insulin signaling cascade.

## Interactions and regulation (reference wiring, genes placed by orthology)
- PTPN1/PTPN11/PTPRF inhibits INSR.
- PTPN1/PTPN11/PTPRF inhibits IRS1 by dephosphorylation.
- INSR activates IRS1 by phosphorylation.
- IRS1 activates PIK3CD group (PIK3CD, PIK3CB, PIK3CA, PIK3R2, PIK3R3, PIK3R1).
- PIK3CD group activates PRKCZ.
- INS indirectly activates RPS6KA3 group (RPS6KA3, RPS6KA2, RPS6KA6, RPS6KA1).
- INS activates INSR.
- RPS6KA3 group activates PPP1CC group (PPP1CC, PPP1CA, PPP1CB, PPP1R3B, PPP1R3A, PPP1R3D, PPP1R3C, PPP1R3E) by phosphorylation.
- PPP1CC group activates GYS2/GYS1 by dephosphorylation.
- GYS2/GYS1 activates Starch.
- PRKCB inhibits INSR by phosphorylation.
- MTOR activates RPS6KB2/RPS6KB1 by phosphorylation.
- RPS6KB2/RPS6KB1 inhibits IRS1 by phosphorylation.
- GSK3B inhibits GYS2/GYS1 by phosphorylation.
- TRIB3 inhibits AKT3/AKT1/AKT2.
- PRKAA1 group (PRKAA1, PRKAA2, PRKAB1, PRKAB2, PRKAG1, PRKAG2, PRKAG3) inhibits ACACB by phosphorylation.
- Malonyl-CoA inhibits CPT1B.
- N-Acylsphingosine activates PRKCQ/PRKCB/PRKCD and PTPA.
- PRKCQ/PRKCB/PRKCD inhibits IRS1 by phosphorylation.
- PTPA inhibits AKT3/AKT1/AKT2 by dephosphorylation.
- INS indirectly activates NR1H3/NR1H2 and SREBF1.
- INSR activates IRS2 by phosphorylation.
- IRS1 activates PIK3CD group.
- IRS2 activates PIK3CD group.
- NR1H3/NR1H2 indirectly activates SREBF1.
- SREBF1 induces expression of ACACB.
- PPP1CC group indirectly inhibits PYGM/PYGB/PYGL by dephosphorylation.
- PYGM/PYGB/PYGL indirectly activates D-Glucose.
- D-Fructose acts indirectly on PPARGC1B.
- D-Fructose indirectly activates MLX/MLXIP/MLXIPL.
- PPARGC1B activates SREBF1 and MLX/MLXIP/MLXIPL.
- MLX/MLXIP/MLXIPL induces expression of ACACB.
- D-Glucose acts indirectly on PTPA.
- PTPA activates MLX/MLXIP/MLXIPL by dephosphorylation.
- PPARGC1A activates PPARA.
- PPARA activates TRIB3.
- FOXO1 induces expression of PCK1/PCK2 and G6PC1/G6PC2/G6PC3.
- G6PC1/G6PC2/G6PC3 indirectly activates D-Glucose.
- PCK1/PCK2 indirectly activates D-Glucose.
- Malonyl-CoA inhibits CPT1A.
- Diacylglycerol activates PRKCE and IKBKB.
- PRKCE activates MAPK10/MAPK9/MAPK8.
- PRKCE inhibits INSR by phosphorylation.
- MAPK10/MAPK9/MAPK8 inhibits IRS2 by phosphorylation.
- INSR activates OGT by phosphorylation.
- IRS1 activates PIK3CD group by phosphorylation.
- PIK3CD group activates Phosphatidylinositol-3,4,5-trisphosphate.
- Phosphatidylinositol-3,4,5-trisphosphate activates PDPK1.
- PDPK1 activates AKT3/AKT1/AKT2 by phosphorylation.
- AKT3/AKT1/AKT2 activates NOS3 by phosphorylation.
- AKT3/AKT1/AKT2 inhibits GSK3B and FOXO1 by phosphorylation.
- NOS3 activates Nitric oxide.
- GYS2/GYS1 glycosylates OGT.
- GYS2/GYS1 activates (Gal)3 (GlcNAc)4 (Man)3.
- OGT inhibits IRS1, PIK3CD group, PDPK1 and AKT3/AKT1/AKT2 by glycosylation.
- OGT glycosylates NOS3, GSK3B, NR1H3/NR1H2 and MLX/MLXIP/MLXIPL.
- PTEN inhibits Phosphatidylinositol-3,4,5-trisphosphate by dephosphorylation.
- OGA indirectly inhibits OGT.
- IL6 indirectly activates STAT3.
- STAT3 induces expression of SOCS3.
- SOCS3 indirectly inhibits IRS1.
- Nitric oxide inhibits IRS1.
- TNF activates TNFRSF1A.
- TNFRSF1A indirectly activates MAPK10/MAPK9/MAPK8 and IKBKB.
- IKBKB phosphorylates NFKBIA.
- IKBKB inhibits IRS1 by phosphorylation.
- NFKBIA dissociates from NFKB1/RELA.
- NFKB1/RELA indirectly activates NOS3.
- NFKB1/RELA induces expression of IL6 and TNF.
- NOS3 indirectly activates Nitric oxide.
- MAPK10/MAPK9/MAPK8 inhibits IRS1 by phosphorylation.
- SOCS3 acts indirectly on SREBF1.
- SOCS3 inhibits IRS1 and IRS2.
- SREBF1 indirectly inhibits IRS2.
- IKBKB inhibits IRS2 by phosphorylation.
- OGT glycosylates CRTC2 and FOXO1.
- CRTC2 activates CREB1 group (CREB1, CREB3L2, CREB3L3, CREB3L1, CREB3L4, CREB3, CREB5).
- CREB1 group indirectly activates PPARGC1A.
- PPARGC1A activates OGT.

## Genes
- PYGM (105577478): glycogen phosphorylase, muscle form [K00688; EC 2.4.1.1]
- PYGB (105581955): glycogen phosphorylase, brain form [K00688; EC 2.4.1.1]
- PYGL (105586607): glycogen phosphorylase, liver form isoform X1 [K00688; EC 2.4.1.1]
- GYS2 (105585062): glycogen [starch] synthase, liver [K00693; EC 2.4.1.11]
- GYS1 (105595268): glycogen [starch] synthase, muscle isoform X1 [K00693; EC 2.4.1.11]
- GFPT1 (105576605): glutamine--fructose-6-phosphate aminotransferase [isomerizing] 1 [K00820; EC 2.6.1.16]
- GFPT2 (105590420): glutamine--fructose-6-phosphate aminotransferase [isomerizing] 2 [K00820; EC 2.6.1.16]
- PIK3CD (105580892): phosphatidylinositol 4,5-bisphosphate 3-kinase catalytic subunit delta isoform isoform X1 [K00922; EC 2.7.1.153]
- PIK3CB (105586383): phosphatidylinositol 4,5-bisphosphate 3-kinase catalytic subunit beta isoform isoform X1 [K00922; EC 2.7.1.153]
- PIK3CA (105597716): LOW QUALITY PROTEIN: phosphatidylinositol 4,5-bisphosphate 3-kinase catalytic subunit alpha isoform [K00922; EC 2.7.1.153]
- G6PC1 (105579695): glucose-6-phosphatase [K01084; EC 3.1.3.9]
- G6PC2 (105580164): LOW QUALITY PROTEIN: glucose-6-phosphatase 2 [K01084; EC 3.1.3.9]
- G6PC3 (105584999): glucose-6-phosphatase 3 isoform X1 [K01084; EC 3.1.3.9]
- PTEN (105587171): phosphatidylinositol 3,4,5-trisphosphate 3-phosphatase and dual-specificity protein phosphatase PTEN isoform X1 [K01110; EC 3.1.3.16, 3.1.3.48, 3.1.3.67]
- PCK1 (105585335): phosphoenolpyruvate carboxykinase, cytosolic [GTP] isoform X1 [K01596; EC 4.1.1.32]
- PCK2 (105600256): phosphoenolpyruvate carboxykinase [GTP], mitochondrial isoform X1 [K01596; EC 4.1.1.32]
- ACACB (105573223): acetyl-CoA carboxylase 2 isoform X1 [K01946; EC 6.4.1.2, 6.3.4.14, 2.1.3.15]
- NFKB1 (105571369): nuclear factor NF-kappa-B p105 subunit isoform X1 [K02580]
- PIK3R2 (105571321): phosphatidylinositol 3-kinase regulatory subunit beta [K02649]
- PIK3R3 (105594576): phosphatidylinositol 3-kinase regulatory subunit gamma isoform X1 [K02649]
- PIK3R1 (105599262): phosphatidylinositol 3-kinase regulatory subunit alpha isoform X1 [K02649]
- GSK3B (105589738): glycogen synthase kinase-3 beta isoform X1 [K03083; EC 2.7.11.26]
- TNF (105573465): tumor necrosis factor [K03156]
- TNFRSF1A (105583011): tumor necrosis factor receptor superfamily member 1A [K03158]
- RPS6KA3 (105574798): ribosomal protein S6 kinase alpha-3 [K04373; EC 2.7.11.1]
- RPS6KA2 (105575082): ribosomal protein S6 kinase alpha-2 isoform X1 [K04373; EC 2.7.11.1]
- RPS6KA6 (105593758): ribosomal protein S6 kinase alpha-6 isoform X1 [K04373; EC 2.7.11.1]
- RPS6KA1 (105594925): ribosomal protein S6 kinase alpha-1 isoform X1 [K04373; EC 2.7.11.1]
- MAPK10 (105576775): mitogen-activated protein kinase 10 isoform X1 [K04440; EC 2.7.11.24]
- MAPK9 (105590417): mitogen-activated protein kinase 9 isoform X1 [K04440; EC 2.7.11.24]
- MAPK8 (105591436): mitogen-activated protein kinase 8 isoform X1 [K04440; EC 2.7.11.24]
- AKT3 (105574942): RAC-gamma serine/threonine-protein kinase isoform X1 [K04456; EC 2.7.11.1]
- AKT1 (105596769): RAC-alpha serine/threonine-protein kinase isoform X1 [K04456; EC 2.7.11.1]
- AKT2 (105597977): RAC-beta serine/threonine-protein kinase isoform X1 [K04456; EC 2.7.11.1]
- INS (105577261): insulin [K04526]
- INSR (105589163): LOW QUALITY PROTEIN: insulin receptor [K04527; EC 2.7.10.1]
- RPS6KB2 (105577354): ribosomal protein S6 kinase beta-2 isoform X1 [K04688; EC 2.7.11.1]
- RPS6KB1 (105583339): ribosomal protein S6 kinase beta-1 isoform X1 [K04688; EC 2.7.11.1]
- STAT3 (105579724): signal transducer and activator of transcription 3 [K04692]
- SOCS3 (105577646): suppressor of cytokine signaling 3 [K04696]
- NFKBIA (105589068): NF-kappa-B inhibitor alpha [K04734]
- RELA (105577432): transcription factor p65 isoform X1 [K04735]
- IL6 (105595383): interleukin-6 isoform X1 [K05405]
- PTPRF (105594634): receptor-type tyrosine-protein phosphatase F isoform X1 [K05695; EC 3.1.3.48]
- PTPN1 (105585387): tyrosine-protein phosphatase non-receptor type 1 isoform X1 [K05696; EC 3.1.3.48]
- CREB1 (105580103): cyclic AMP-responsive element-binding protein 1 isoform X1 [K05870]
- PRKCD (105585581): protein kinase C delta type isoform X1 [K06068; EC 2.7.11.13]
- CD36 (105583209): platelet glycoprotein 4 [K06259]
- PPP1CC (105573406): serine/threonine-protein phosphatase PP1-gamma catalytic subunit [K06269; EC 3.1.3.16]
- PPP1CA (105577361): serine/threonine-protein phosphatase PP1-alpha catalytic subunit [K06269; EC 3.1.3.16]
- PPP1CB (105578430): serine/threonine-protein phosphatase PP1-beta catalytic subunit isoform X1 [K06269; EC 3.1.3.16]
- PDPK1 (105573290): 3-phosphoinositide-dependent protein kinase 1 [K06276; EC 2.7.11.1]
- IRS2 (105584904): insulin receptor substrate 2 [K07187]
- PPP1R3B (105579364): protein phosphatase 1 regulatory subunit 3A/B/C/D/E [K07189]
- PPP1R3A (105583101): protein phosphatase 1 regulatory subunit 3A/B/C/D/E [K07189]
- PPP1R3D (105585305): protein phosphatase 1 regulatory subunit 3A/B/C/D/E [K07189]
- PPP1R3C (105587133): protein phosphatase 1 regulatory subunit 3A/B/C/D/E [K07189]
- PPP1R3E (105598774): protein phosphatase 1 regulatory subunit 3A/B/C/D/E [K07189]
- SLC2A4 (105582615): solute carrier family 2, facilitated glucose transporter member 4 [K07191]
- SREBF1 (105598200): sterol regulatory element-binding transcription factor 1 [K07197]
- PRKAA1 (105583464): 5'-AMP-activated protein kinase catalytic subunit alpha-1 isoform X1 [K07198; EC 2.7.11.31]
- PRKAA2 (105595984): 5'-AMP-activated protein kinase catalytic subunit alpha-2 isoform X1 [K07198; EC 2.7.11.31]
- PRKAB1 (105592759): 5'-AMP-activated protein kinase subunit beta-1 isoform X1 [K07199]
- PRKAB2 (105592874): 5'-AMP-activated protein kinase subunit beta-2 isoform X1 [K07199]
- PRKAG1 (105580394): 5'-AMP-activated protein kinase subunit gamma-1 isoform X1 [K07200]
- PRKAG2 (105584758): 5'-AMP-activated protein kinase subunit gamma-2 isoform X1 [K07200]
- PRKAG3 (105587054): 5'-AMP-activated protein kinase subunit gamma-3 [K07200]
- FOXO1 (105587834): forkhead box protein O1 [K07201]
- PPARGC1A (105578997): peroxisome proliferator-activated receptor gamma coactivator 1-alpha isoform X1 [K07202]
- MTOR (105580870): serine/threonine-protein kinase mTOR isoform X1 [K07203; EC 2.7.11.1]
- IKBKB (105595759): inhibitor of nuclear factor kappa-B kinase subunit beta isoform X1 [K07209; EC 2.7.11.10]
- PTPN11 (105573167): tyrosine-protein phosphatase non-receptor type 11 isoform X1 [K07293; EC 3.1.3.48]
- PPARA (105586920): peroxisome proliferator-activated receptor alpha isoform X1 [K07294]
- SLC2A1 (105594650): solute carrier family 2, facilitated glucose transporter member 1 [K07299]
- SLC2A2 (105586069): solute carrier family 2, facilitated glucose transporter member 2 isoform X1 [K07593]
- NR1H2 (105595322): liver X receptor beta [K08535]
- NR1H3 (105592814): liver X receptor alpha [K08536]
- SLC27A4 (105576228): solute carrier family 27 (fatty acid transporter), member 1/4 [K08745; EC 6.2.1.-]
- SLC27A1 (105601671): solute carrier family 27 (fatty acid transporter), member 1/4 [K08745; EC 6.2.1.-]
- SLC27A2 (105588217): very long-chain acyl-CoA synthetase isoform X1 [K08746; EC 6.2.1.-, 6.2.1.3]
- SLC27A5 (105593284): bile acyl-CoA synthetase isoform X1 [K08748; EC 6.2.1.7]
- SLC27A6 (105599712): solute carrier family 27 (fatty acid transporter), member 6 [K08749]
- CPT1A (105577319): carnitine O-palmitoyltransferase 1, liver isoform [K08765; EC 2.3.1.21]
- SLC27A3 (105593469): solute carrier family 27 (fatty acid transporter), member 3 [K08772; EC 6.2.1.-]
- CREB5 (105595971): cyclic AMP-responsive element-binding protein 5 isoform X1 [K09047]
- CREB3L2 (105589639): cyclic AMP-responsive element-binding protein 3-like protein 2 [K09048]
- CREB3L3 (105591802): cyclic AMP-responsive element-binding protein 3-like protein 3 isoform X1 [K09048]
- CREB3L1 (105592792): cyclic AMP-responsive element-binding protein 3-like protein 1 isoform X1 [K09048]
- CREB3L4 (105593478): cyclic AMP-responsive element-binding protein 3-like protein 4 isoform X1 [K09048]
- CREB3 (105598130): cyclic AMP-responsive element-binding protein 3 [K09048]
- MLX (105579674): MAX-like protein X [K09113]
- MLXIP (105590978): MAX-like protein X [K09113]
- MLXIPL (105593362): MAX-like protein X [K09113]
- OGT (105586111): UDP-N-acetylglucosamine--peptide N-acetylglucosaminyltransferase 110 kDa subunit isoform X1 [K09667; EC 2.4.1.255]
- AGT (105574840): angiotensinogen [K09821]
- NOS3 (105584734): nitric oxide synthase, endothelial isoform X1 [K13242; EC 1.14.13.39]
- OGA (105581866): protein O-GlcNAcase isoform X1 [K15719; EC 3.2.1.169, 2.3.1.48]
- IRS1 (105586974): insulin receptor substrate 1 [K16172]
- CRTC2 (105593476): CREB-regulated transcription coactivator 2 isoform X1 [K16333]
- PTPA (105576202): serine/threonine-protein phosphatase 2A activator [K17605]
- TBC1D4 (105572026): TBC1 domain family member 4 [K17902]
- PPARGC1B (105589869): peroxisome proliferator-activated receptor gamma coactivator 1-beta [K17962]
- PRKCE (105590592): protein kinase C epsilon type [K18050; EC 2.7.11.13]
- PRKCQ (105597419): protein kinase C theta type isoform X1 [K18052; EC 2.7.11.13]
- PRKCZ (105594441): protein kinase C zeta type isoform X1 [K18952; EC 2.7.11.13]
- TRIB3 (105582209): tribbles homolog 3 [K19518]
- CPT1B (105586862): carnitine O-palmitoyltransferase 1, muscle isoform [K19523; EC 2.3.1.21]
- PRKCB (105586076): protein kinase C beta type isoform X1 [K19662; EC 2.7.11.13]
